Organism: Lotus japonicus
Source: MapMan bin assignment (PLAZA 5.0)

Genes assigned to this bin (1):
- Lj5g0001181

MapMan bin: Amino acid metabolism > biosynthesis > aspartate family > aspartate-derived amino acids > methionine > salvage pathway > methylthioribose kinase (MTK)
Identifier: 4.1.2.2.6.4.2
Parent bin: Amino acid metabolism > biosynthesis > aspartate family > aspartate-derived amino acids > methionine > salvage pathway
